Threonine biosynthesis in Slackia heliotrinireducens DSM 20476

Genome GCF_000023885.1 (Actinomycetota); 2 of 3 orthologous groups present.

- ThrB, Homoserine kinase (COG0083; EC 2.7.1.39): SHEL_RS07855 (WP_012798729.1, 293 aa)
- ThrC, Threonine synthase (COG0498; EC 4.2.3.1): SHEL_RS07850 (WP_012798728.1, 490 aa)
Not found in this genome: SrkA (COG2334)
